maker-scaffold87-snap-gene-0.36 targets
Eragrostis tef, PlantRegMap

Method: promoter motif matches that lie in conserved elements or pass the FunTFBS conservation filter

Targets with a functional binding site (FunTFBS) (2):
maker-scaffold3560-augustus-gene-0.41, maker-scaffold4655-augustus-gene-1.28

Targets with a motif in a conserved element (36):
maker-scaffold5583-augustus-gene-0.16 maker-scaffold8804-augustus-gene-0.17 maker-scaffold1509-augustus-gene-0.30 maker-scaffold105-augustus-gene-2.53 maker-scaffold9918-augustus-gene-0.26 maker-scaffold3167-augustus-gene-1.50 maker-scaffold13848-snap-gene-0.12 maker-scaffold1329-augustus-gene-0.33 augustus_masked-scaffold982-abinit-gene-0.12 maker-scaffold640-snap-gene-0.28 maker-scaffold9-augustus-gene-0.34 snap_masked-scaffold2727-abinit-gene-1.7 augustus_masked-scaffold5820-abinit-gene-0.1 maker-scaffold2975-augustus-gene-2.31 maker-scaffold2976-augustus-gene-1.11 maker-scaffold1733-augustus-gene-0.20 maker-scaffold9263-snap-gene-0.21 maker-scaffold1001-snap-gene-0.40 maker-scaffold2087-augustus-gene-0.8 maker-scaffold345-augustus-gene-0.27 maker-scaffold2754-snap-gene-1.18 maker-scaffold4627-augustus-gene-0.28 augustus_masked-scaffold1691-abinit-gene-1.2 maker-scaffold5475-snap-gene-0.32 maker-scaffold1388-snap-gene-0.27
maker-scaffold10080-snap-gene-0.45 snap_masked-scaffold4359-abinit-gene-0.11 maker-scaffold1278-snap-gene-2.31 maker-scaffold3908-snap-gene-0.45 maker-scaffold630-augustus-gene-0.35 maker-scaffold3091-augustus-gene-2.29 maker-scaffold301-snap-gene-0.32 maker-scaffold10266-snap-gene-0.16 maker-scaffold8973-snap-gene-0.33 augustus_masked-scaffold7156-abinit-gene-1.4 maker-scaffold115-snap-gene-1.49
